Pathway: Sulfur metabolism - Mycobacterium gallinarum
KEGG pathway mgau00920
Organism: Mycobacterium gallinarum (Prokaryotes > Bacteria > Actinomycetota > Mycobacterium)
Genes are placed on KEGG's reference pathway by orthology. The organism may not use every step.
Class: Metabolism > Energy metabolism

## Assimilatory sulfate reduction, sulfate => H2S (module M00176, complete in this genome)
(1) Sulfate <=> Adenylyl sulfate. ATP + Sulfate <=> Diphosphate + Adenylyl sulfate (R00529, EC 2.7.7.4). Catalysed by bifunctional enzyme CysN/CysC: cysNC (MGALJ_27550), MGALJ_48120; sulfate adenylyltransferase subunit 2: cysD (MGALJ_27560), MGALJ_48140.
(2) Adenylyl sulfate => 3'-Phosphoadenylyl sulfate. ATP + Adenylyl sulfate <=> ADP + 3'-Phosphoadenylyl sulfate (R00509, EC 2.7.1.25). Catalysed by bifunctional enzyme CysN/CysC: cysNC, MGALJ_48120.
(3) 3'-Phosphoadenylyl sulfate => Sulfite. Thioredoxin + 3'-Phosphoadenylyl sulfate <=> Thioredoxin disulfide + Sulfite + Adenosine 3',5'-bisphosphate (R02021, EC 1.8.4.8). Catalysed by phosphoadenosine phosphosulfate reductase: cysH (MGALJ_22380).
(4) Sulfite <=> Hydrogen sulfide. Hydrogen sulfide + 3 NADP+ + 3 H2O <=> Sulfite + 3 NADPH + 3 H+ (R00858, EC 1.8.1.2). Catalysed by sulfite reductase (NADPH) flavoprotein alpha-component: MGALJ_13430. Alternatively: Hydrogen sulfide + 6 Oxidized ferredoxin + 3 H2O <=> Sulfite + 6 Reduced ferredoxin + 6 H+ (R00859, EC 1.8.7.1). Catalysed by sulfite reductase (ferredoxin): MGALJ_22370.

## Further reactions
* O-Acetyl-L-serine + Hydrogen sulfide => L-Cysteine. O-Acetyl-L-serine + Hydrogen sulfide <=> L-Cysteine + Acetate (R00897, EC 2.5.1.47). Catalysed by cysteine synthase: MGALJ_39900.
* 3'-Phosphoadenylyl sulfate => Adenylyl sulfate. 3'-Phosphoadenylyl sulfate + H2O <=> Adenylyl sulfate + Orthophosphate (R00508, EC 3.1.3.7). Catalysed by 3'(2'), 5'-bisphosphate nucleotidase: MGALJ_14090, MGALJ_27540; bifunctional oligoribonuclease and PAP phosphatase NrnA: MGALJ_08030.
* O-Succinyl-L-homoserine + Hydrogen sulfide => Succinate + L-Homocysteine. O-Succinyl-L-homoserine + Hydrogen sulfide <=> L-Homocysteine + Succinate (R01288, EC 2.5.1.48, 2.5.1.-). Catalysed by cystathionine gamma-synthase: MGALJ_31530; O-succinylhomoserine sulfhydrylase: metZ (MGALJ_49350).
* Hydrogen sulfide => Polysulfide. n Hydrogen sulfide + n Quinone <=> Polysulfide + n Hydroquinone (R10152, EC 1.8.5.4). Catalysed by sulfide:quinone oxidoreductase: MGALJ_23960, MGALJ_52930.
* Methanethiol => Dimethyl sulfide. S-Adenosyl-L-methionine + Methanethiol <=> S-Adenosyl-L-homocysteine + Dimethyl sulfide (R11546, EC 2.1.1.334). Catalysed by methanethiol S-methyltransferase: MGALJ_53870.
* Thiosulfate => Sulfite. Thiosulfate + Cyanide ion <=> Sulfite + Thiocyanate (R01931, EC 2.8.1.1). Catalysed by thiosulfate/3-mercaptopyruvate sulfurtransferase: MGALJ_36500, MGALJ_38690, sseA (MGALJ_57580).
* L-Homoserine => O-Succinyl-L-homoserine. Succinyl-CoA + L-Homoserine <=> CoA + O-Succinyl-L-homoserine (R01777, EC 2.3.1.46). Catalysed by homoserine O-acetyltransferase/O-succinyltransferase: metX (MGALJ_56740).
* Alkanesulfonate => Sulfite. Alkanesulfonate + Reduced FMN + Oxygen <=> Aldehyde + FMN + Sulfite + H2O (R07210, EC 1.14.14.5). Catalysed by FMN reductase: MGALJ_26280; alkanesulfonate monooxygenase: MGALJ_14790, MGALJ_22520.
* Dimethyl sulfone => Methanesulfonic acid. Dimethyl sulfone + 2 Reduced FMN + 2 Oxygen <=> Methanesulfonic acid + Formaldehyde + 2 FMN + 2 H2O (R10203, EC 1.14.14.35). Catalysed by dimethylsulfone monooxygenase: MGALJ_34030.
* Methanesulfonic acid => Sulfite. Methanesulfonic acid + Reduced FMN + Oxygen <=> FMN + Sulfite + H2O + Formaldehyde (R10206, EC 1.14.14.34, 1.14.14.5). Catalysed by FMN reductase: MGALJ_26280; alkanesulfonate monooxygenase: MGALJ_14790, MGALJ_22520.

## Other genes on the map
* MGALJ_22570: sulfate ABC transporter substrate-binding protein [K23163]
* cysT (MGALJ_22560): sulfate ABC transporter permease subunit CysT [K02046]
* cysW (MGALJ_22550): sulfate ABC transporter permease subunit CysW [K02047]
* cysA (MGALJ_22540): sulfate/thiosulfate import ATP-binding protein CysA [K02045; EC 7.3.2.3]
* MGALJ_22480: glycine/betaine ABC transporter substrate-binding protein [K15551]
* MGALJ_22470: ABC transporter permease [K15552]
* MGALJ_22490: putative ABC transporter, ATP-binding protein [K10831; EC 7.6.2.7]
* MGALJ_14780: ABC transporter substrate-binding protein [K15553]
* MGALJ_51450: putative nitrate ABC transporter, periplasmic protein [K15553]
* MGALJ_14760: ABC transporter permease [K15554]
* MGALJ_51460: putative nitrate ABC transporter, permease protein [K15554]
* ssuB (MGALJ_14770): aliphatic sulfonates import ATP-binding protein SsuB [K15555; EC 7.6.2.14]
* MGALJ_51470: putative nitrate ABC transporter, ATP-binding protein [K15555; EC 7.6.2.14]

## Modules complete in this genome
* Assimilatory sulfate reduction, sulfate => H2S (M00176)
